Primary bile acid biosynthesis in Lentilactobacillus kefiri
Subsystem of Lactobacillus kefiri strain OG2 (Tjmoutinho/Lactobacillus), a genome-scale metabolic model of Lentilactobacillus kefiri. It holds 8 reactions and 6 genes.
The model file names no subsystems; reactions are grouped by the subsystem or pathway that their identifiers have in BiGG, VMH, KEGG or MetaCyc, so a group may be only a fragment of its pathway.

1. chenodeoxycholoyltaurine amidohydrolase (rxn02796_c), EC 3.5.1.24, 3.5.1.74
   H2O + Taurochenodeoxycholate <=> Taurine + Chenodiol  (cytosol)
   Genes: 33962_._5_._peg_._738 or 33962_._5_._peg_._861

2. Taurocholate amidohydrolase (rxn02015_c), EC 3.5.1.24
   H2O + Taurocholate <=> Taurine + Cholate  (cytosol)
   Genes: 33962_._5_._peg_._738 or 33962_._5_._peg_._861

3. Glycocholate amidohydrolase (rxn04068_c), EC 3.5.1.24
   H2O + Glycocholate <=> Glycine + Cholate  (cytosol)
   Genes: 33962_._5_._peg_._738 or 33962_._5_._peg_._861

4. Glycochenodeoxycholate amidohydrolase (rxn02795_c), EC 3.5.1.24
   H2O + Glycochenodeoxycholate <=> Glycine + Chenodiol  (cytosol)
   Genes: 33962_._5_._peg_._738 or 33962_._5_._peg_._861

5. 3alpha,7alpha,12alpha-trihydroxy-5beta-cholanoyl-CoA:propanoyl-CoA C-acyltransferase (rxn02639_c), EC 2.3.1.176
   Propionyl-CoA + Choloyl-CoA <=> CoA + 3alpha,7alpha,12alpha-Trihydroxy-5beta-24-oxocholestanoyl-CoA  (cytosol)
   Genes: 33962_._5_._peg_._1610 or 33962_._5_._peg_._963

6. 3alpha,7alpha,12alpha,24-tetrahydroxy-5beta-cholestanoyl-CoA:NAD+ oxidoreductase (rxn03289_c), EC 1.1.1.35
   NAD + 3alpha,7alpha,12alpha,24-Tetrahydroxy-5beta-cholestanoyl-CoA <=> NADH + H+ + 3alpha,7alpha,12alpha-Trihydroxy-5beta-24-oxocholestanoyl-CoA  (cytosol)
   Genes: 33962_._5_._peg_._2224 or 33962_._5_._peg_._2615

7. 3alpha,7alpha,24-trihydroxy-5beta-cholestanoyl-CoA:NAD+ oxidoreductase (rxn03287_c), EC 1.1.1.35
   NAD + 3alpha,7alpha,24-Trihydroxy-5beta-cholestanoyl-CoA <=> NADH + H+ + 3alpha,7alpha-Dihydroxy-5beta-24-oxocholestanoyl-CoA  (cytosol)
   Genes: 33962_._5_._peg_._2224 or 33962_._5_._peg_._2615

8. Propanoyl-CoA:acetyl-CoA C-acyltransferase (rxn14138_c), EC 2.3.1.176
   Propionyl-CoA + Chenodeoxycholoyl-CoA <=> CoA + 3alpha,7alpha-Dihydroxy-5beta-24-oxocholestanoyl-CoA  (cytosol)
   Genes: 33962_._5_._peg_._1610 or 33962_._5_._peg_._963